FAD biosynthesis in Povalibacter uvarum

Class: Cofactor biosynthesis. Proteins placed by automatic annotation (unreviewed entries).

Sub-pathway: FAD from FMN
Step 1 of 1: FAD synthase (EC 2.7.7.2); riboflavin kinase (EC 2.7.1.26). Genes: HNQ60_000191 (A0A841HGY2)
  FMN + ATP + H(+) = FAD + diphosphate [RHEA:17237]
  riboflavin + ATP = FMN + ADP + H(+) [RHEA:14357]
